# Amino acid metabolism > degradation > branched-chain amino acid > valine > 3-hydroxyisobutyrate dehydrogenase

Organism: Lotus japonicus
Source: MapMan bin assignment (PLAZA 5.0)

Genes assigned to this bin (1):
- Lj6g0017297

Identifier: 4.2.7.6.1
Parent bin: Amino acid metabolism > degradation > branched-chain amino acid > valine
